Carbohydrate metabolism > oligosaccharide metabolism > galactinol synthase
Zea mays, MapMan bin assignment (PLAZA 5.0)

Identifier: 3.4.1
Parent bin: Carbohydrate metabolism > oligosaccharide metabolism

Genes assigned to this bin (3):
- LOC606405 (galactinol synthase 2)
- LOC606403 (galactinol synthase 1)
- LOC103634440 (galactinol synthase 2)
